One subsystem of AGORA2 Klebsiella oxytoca ICU1 2b, a genome-scale metabolic model of Klebsiella oxytoca ICU1 2b, version 2.01: 4 reactions and 4 genes.
Reactions are grouped by the subsystem they have in other AGORA2 strains.

- Adenine + 5-Phospho-alpha-D-ribose 1-diphosphate → AMP + Diphosphate in the cytoplasm. Adenine Phosphoribosyltransferase (EC 2.4.2.7, 2.4.2.8), encoded by Klebsiella_oxytoca_ICU1_2b__.RAST.CDS.1134.
- Guanine + 5-Phospho-alpha-D-ribose 1-diphosphate → GMP + Diphosphate in the cytoplasm. Guanine Phosphoribosyltransferase (EC 2.4.2.22, 2.4.2.7, 2.4.2.8), encoded by Klebsiella_oxytoca_ICU1_2b__.RAST.CDS.3681 or Klebsiella_oxytoca_ICU1_2b__.RAST.CDS.868.
- Hypoxanthine + 5-Phospho-alpha-D-ribose 1-diphosphate → IMP + Diphosphate in the cytoplasm. Hypoxanthine Phosphoribosyltransferase (Hypoxanthine) (EC 2.4.2.8), encoded by Klebsiella_oxytoca_ICU1_2b__.RAST.CDS.3681.
- 5-Phospho-alpha-D-ribose 1-diphosphate + uracil → Diphosphate + UMP in the cytoplasm. uracil phosphoribosyltransferase (EC 2.4.2.9), encoded by Klebsiella_oxytoca_ICU1_2b__.RAST.CDS.740 and unknown gene.

Subsystem: Nucleotide salvage pathway